Pyridoxine 5'-phosphate biosynthesis in Onychorhynchus coronatus

Class: Cofactor biosynthesis. Proteins placed by automatic annotation (unreviewed entries).

Sub-pathway: pyridoxine 5'-phosphate from D-erythrose 4-phosphate
Step 3 of 5: phosphoserine transaminase (EC 2.6.1.52). Genes: Psat1 (ONYCOR_R11673, A0A7K6A2F6)
  O-phospho-L-serine + 2-oxoglutarate = 3-phosphooxypyruvate + L-glutamate [RHEA:14329]
